A KEGG organism pathway
Organism: Gluconobacter albidus (Prokaryotes > Bacteria > Alphaproteobacteria > Gluconobacter)
Genes are placed on KEGG's reference pathway by orthology. The organism may not use every step.

[Genes]
A0U94_03490: DNA mismatch repair protein MutS [K03555]
A0U94_13815: DNA mismatch repair protein MutL [K03572]
A0U94_06765: DNA helicase II [K03657; EC 5.6.2.4]
A0U94_14985: DNA helicase II [K03657; EC 5.6.2.4]
A0U94_09670: exodeoxyribonuclease VII large subunit [K03601; EC 3.1.11.6]
A0U94_02725: exodeoxyribonuclease VII large subunit [K03601; EC 3.1.11.6]
A0U94_08330: exodeoxyribonuclease VII small subunit [K03602; EC 3.1.11.6]
A0U94_01735: single-stranded-DNA-specific exonuclease RecJ [K07462; EC 3.1.-.-]
A0U94_14965: hypothetical protein [K03111]
A0U94_15050: single-stranded DNA-binding protein [K03111]
A0U94_11925: single-stranded DNA-binding protein [K03111]
A0U94_07385: DNA polymerase III subunit alpha [K02337; EC 2.7.7.7]
A0U94_07000: DNA polymerase III subunit beta [K02338; EC 2.7.7.7]
A0U94_01165: DNA polymerase III subunit gamma/tau [K02343; EC 2.7.7.7]
A0U94_09065: DNA polymerase III subunit delta [K02340; EC 2.7.7.7]
A0U94_07075: DNA polymerase III subunit delta' [K02341; EC 2.7.7.7]
A0U94_05385: hypothetical protein [K02342; EC 2.7.7.7]
A0U94_14790: DNA polymerase III subunit epsilon [K02342; EC 2.7.7.7]
A0U94_03920: DNA polymerase III subunit epsilon [K02342; EC 2.7.7.7]
A0U94_08545: DNA polymerase III subunit chi [K02339; EC 2.7.7.7]
A0U94_07845: DNA ligase (NAD(+)) LigA [K01972; EC 6.5.1.2]

The pathway described above: Mismatch repair - Gluconobacter albidus
KEGG pathway gal03430
Class: Genetic Information Processing > Replication and repair
